Protein biosynthesis > organelle machinery > plastidial ribosome > plastidial ribosome-associated proteins > ribosome biogenesis factor (RBF1)
Setaria italica, MapMan bin assignment (PLAZA 5.0)

Identifier: 17.7.2.3.6
Parent bin: Protein biosynthesis > organelle machinery > plastidial ribosome > plastidial ribosome-associated proteins

Genes assigned to this bin (1):
- Seita.4G026900
